Pyridoxal 5'-phosphate salvage in Exophiala mesophila

Class: Cofactor metabolism. Proteins placed by automatic annotation (unreviewed entries).

Other members. Genes: PV10_05028 (A0A0D1ZIT2)
